# TMPRSS3
Organism: Homo sapiens
Evidence: text mining, prediction, high-throughput screens or automatic expansion of pathway diagrams; not curated as such by hand
Identifier: P57727
Protein name: Transmembrane protease serine 3

Text-mined or predicted regulation:
HIF1A (Hypoxia-inducible factor 1-alpha) regulates transcription of TMPRSS3 [PAZAR, DoRothEA confidence D; PMID 21447827]
Transcription factors without a cited paper, each regulates transcription of TMPRSS3: ATF4 [HOCOMOCO, ReMap, DoRothEA confidence C]; CEBPA, CTCF, E2F1, EGR1, EPAS1, ETS1, FOS, FOXP1, GATA2, HNF4A, PRDM14, RUNX1, SOX2, TAL1, TP53, VDR [PAZAR, DoRothEA confidence D]; ESR1 [HOCOMOCO, PAZAR, ReMap, DoRothEA confidence B]; FOXA1, GATA3, TFAP2C [ARACNe-GTEx, PAZAR, DoRothEA confidence D]; MBD1, MNT [ReMap, DoRothEA confidence D]; SPI1 [HOCOMOCO, PAZAR, DoRothEA confidence C]; STAT1 [ENCODE-proximal, PAZAR, DoRothEA confidence D]